One subsystem of EMBL GEMs Ehrlichia chaffeensis str Arkansas, a genome-scale metabolic model of Ehrlichia chaffeensis str Arkansas: 23 reactions and 19 genes.
The model file names no subsystems; reactions are grouped by the subsystem or pathway that their identifiers have in BiGG, VMH, KEGG or MetaCyc, so a group may be only a fragment of its pathway.

1. Adenylosuccinate synthase, EC 6.3.4.4
   L-Aspartate + GTP + IMP -> N6-(1,2-Dicarboxyethyl)-AMP + GDP + 2 H+ + Phosphate  (cytosol)
   Genes: WP_006011113.1

2. Adenylsuccinate lyase, EC 4.3.2.2
   N6-(1,2-Dicarboxyethyl)-AMP <-> AMP + Fumarate  (cytosol)
   Genes: WP_006011170.1

3. Adenylosuccinate lyase, EC 4.3.2.2
   (S)-2-[5-Amino-1-(5-phospho-D-ribosyl)imidazole-4-carboxamido]succinate <-> 5-Amino-1-(5-Phospho-D-ribosyl)imidazole-4-carboxamide + Fumarate  (cytosol)
   Genes: WP_006011170.1

4. Phosphoribosylaminoimidazolecarboxamide formyltransferase, EC 2.1.2.3
   10-Formyltetrahydrofolate + 5-Amino-1-(5-Phospho-D-ribosyl)imidazole-4-carboxamide <-> 5-Formamido-1-(5-phospho-D-ribosyl)imidazole-4-carboxamide + 5,6,7,8-Tetrahydrofolate  (cytosol)
   Genes: WP_011452983.1

5. IMP cyclohydrolase, EC 3.5.4.10
   H2O + IMP <-> 5-Formamido-1-(5-phospho-D-ribosyl)imidazole-4-carboxamide  (cytosol)
   Genes: WP_011452983.1

6. Phosphoribosylglycinamide formyltransferase, EC 2.1.2.2
   10-Formyltetrahydrofolate + N1-(5-Phospho-D-ribosyl)glycinamide <-> N2-Formyl-N1-(5-phospho-D-ribosyl)glycinamide + H+ + 5,6,7,8-Tetrahydrofolate  (cytosol)
   Genes: WP_006009991.1

7. Phosphoribosylformylglycinamidine synthase, EC 6.3.5.3
   ATP + N2-Formyl-N1-(5-phospho-D-ribosyl)glycinamide + L-Glutamine + H2O -> ADP + 2-(Formamido)-N1-(5-phospho-D-ribosyl)acetamidine + L-Glutamate + H+ + Phosphate  (cytosol)
   Genes: WP_006009948.1 and WP_011452551.1

8. Phosphoribosylaminoimidazole synthase, EC 6.3.3.1
   ATP + 2-(Formamido)-N1-(5-phospho-D-ribosyl)acetamidine -> ADP + 5-amino-1-(5-phospho-D-ribosyl)imidazole + 2 H+ + Phosphate  (cytosol)
   Genes: WP_011452543.1

9. Phosphoribosylaminoimidazole carboxylase, EC 6.3.4.18
   5-amino-1-(5-phospho-D-ribosyl)imidazole + ATP + Bicarbonate -> 5-phosphoribosyl-5-carboxyaminoimidazole + ADP + H+ + Phosphate  (cytosol)

10. Phosphoribosylaminoimidazole carboxylase (mutase rxn), EC 5.4.99.18
   5-amino-1-(5-phospho-D-ribosyl)imidazole-4-carboxylate <-> 5-phosphoribosyl-5-carboxyaminoimidazole  (cytosol)
   Genes: WP_006010150.1

11. Aspartate carbamoyltransferase, EC 2.1.3.2
   L-Aspartate + Carbamoyl phosphate -> N-Carbamoyl-L-aspartate + H+ + Phosphate  (cytosol)
   Genes: WP_006010922.1

12. Dihydroorotase, EC 3.5.2.3
   (S)-Dihydroorotate + H2O <-> N-Carbamoyl-L-aspartate + H+  (cytosol)
   Genes: WP_006009988.1

13. CTP synthase (glutamine), EC 6.3.4.2
   ATP + L-Glutamine + H2O + UTP -> ADP + CTP + L-Glutamate + 2 H+ + Phosphate  (cytosol)
   Genes: WP_006010128.1

14. Dihydroorotic acid (menaquinone-8)
   (S)-Dihydroorotate + Menaquinone 8 -> Menaquinol 8 + Orotate  (cytosol)

15. Orotate phosphoribosyltransferase, EC 2.4.2.10
   Orotidine 5'-phosphate + Diphosphate <-> Orotate + 5-Phospho-alpha-D-ribose 1-diphosphate  (cytosol)
   Genes: WP_006011558.1

16. Glutamine phosphoribosyldiphosphate amidotransferase, EC 2.4.2.14
   L-Glutamine + H2O + 5-Phospho-alpha-D-ribose 1-diphosphate -> L-Glutamate + Diphosphate + 5-Phospho-beta-D-ribosylamine  (cytosol)
   Genes: WP_011452424.1

17. Phosphoribosylglycinamide synthase, EC 6.3.4.13
   ATP + Glycine + 5-Phospho-beta-D-ribosylamine <-> ADP + N1-(5-Phospho-D-ribosyl)glycinamide + H+ + Phosphate  (cytosol)
   Genes: WP_011452543.1 or WP_011452945.1

18. IMP dehydrogenase, EC 1.1.1.205
   H2O + IMP + NAD+ -> H+ + NADH + Xanthosine 5'-phosphate  (cytosol)
   Genes: WP_011452466.1

19. GMP synthase, EC 6.3.5.2
   ATP + Ammonium + Xanthosine 5'-phosphate -> AMP + GMP + 2 H+ + Diphosphate  (cytosol)
   Genes: WP_006010944.1

20. Guanylate kinase  GMPdATP, EC 2.7.4.8
   DATP + GMP <-> DADP + GDP  (cytosol)
   Genes: WP_011452533.1

21. GMP synthase, EC 6.3.5.2
   ATP + L-Glutamine + H2O + Xanthosine 5'-phosphate -> AMP + L-Glutamate + GMP + 2 H+ + Diphosphate  (cytosol)
   Genes: WP_006010944.1

22. Orotidine-5'-phosphate decarboxylase, EC 4.1.1.23
   H+ + Orotidine 5'-phosphate -> CO2 + UMP  (cytosol)
   Genes: WP_011452816.1

23. Phosphoribosylaminoimidazolesuccinocarboxamide synthase, EC 6.3.2.6
   5-amino-1-(5-phospho-D-ribosyl)imidazole-4-carboxylate + L-Aspartate + ATP -> (S)-2-[5-Amino-1-(5-phospho-D-ribosyl)imidazole-4-carboxamido]succinate + ADP + H+ + Phosphate  (cytosol)
   Genes: WP_006011312.1

Genes: WP_006011170.1, WP_006011113.1, WP_011452983.1, WP_006010150.1, WP_006010922.1, WP_006010128.1, WP_006009988.1, WP_006009991.1, WP_011452533.1, WP_011452424.1, WP_006010944.1, WP_011452466.1, WP_011452816.1, WP_006011558.1, WP_011452543.1, WP_011452945.1, WP_006011312.1, WP_006009948.1, WP_011452551.1

Subsystem: Purine and Pyrimidine Biosynthesis